A KEGG organism pathway
Organism: Actinobacillus suis ATCC 33415 (Prokaryotes > Bacteria > other Gammaproteobacteria > Actinobacillus)
The steps and any description are KEGG's general ones. This genome's genes are matched to them by orthology.

Reaction sequence 1:
Step 1: D-Galactose <=> alpha-D-Galactose (R10619, EC 5.1.3.3). Catalysed by aldose 1-epimerase: ASU1_01590.
Step 2: alpha-D-Galactose => alpha-D-Galactose 1-phosphate. ATP + alpha-D-Galactose <=> ADP + alpha-D-Galactose 1-phosphate (R01092, EC 2.7.1.6). Catalysed by galactokinase: ASU1_01595.
Step 3: alpha-D-Galactose 1-phosphate + UDP-glucose <=> UDP-alpha-D-galactose + D-Glucose 1-phosphate. UDP-glucose + alpha-D-Galactose 1-phosphate <=> D-Glucose 1-phosphate + UDP-alpha-D-galactose (R00955, EC 2.7.7.12). Catalysed by UDPglucose--hexose-1-phosphate uridylyltransferase: ASU1_01600.
Step 4: UDP-alpha-D-galactose <=> UDP-glucose. UDP-glucose <=> UDP-alpha-D-galactose (R00291, EC 5.1.3.2). Catalysed by UDP-glucose 4-epimerase: ASU1_00250.

Further reactions:
  UDP-alpha-D-galactose <=> UDP-alpha-D-galactofuranose (R00505, EC 5.4.99.9). Catalysed by UDP-galactopyranose mutase: ASU1_10600.
  D-Tagatose 6-phosphate <=> D-Tagatose 1,6-bisphosphate. D-Tagatose 6-phosphate + ATP <=> D-Tagatose 1,6-bisphosphate + ADP (R03236, EC 2.7.1.11). Catalysed by 6-phosphofructokinase 1: ASU1_06035.
  D-Tagatose 6-phosphate <=> D-Tagatose 1,6-bisphosphate. CTP + D-Tagatose 6-phosphate <=> CDP + D-Tagatose 1,6-bisphosphate (R03237, EC 2.7.1.11). Catalysed by 6-phosphofructokinase 1: ASU1_06035.
  D-Tagatose 6-phosphate <=> D-Tagatose 1,6-bisphosphate. UTP + D-Tagatose 6-phosphate <=> UDP + D-Tagatose 1,6-bisphosphate (R03238, EC 2.7.1.11). Catalysed by 6-phosphofructokinase 1: ASU1_06035.
  D-Tagatose 6-phosphate <=> D-Tagatose 1,6-bisphosphate. ITP + D-Tagatose 6-phosphate <=> IDP + D-Tagatose 1,6-bisphosphate (R03239, EC 2.7.1.11). Catalysed by 6-phosphofructokinase 1: ASU1_06035.
  D-Galactose <=> D-Tagatose (R13545, EC 5.3.1.4). Catalysed by L-arabinose isomerase: ASU1_02070.
  Lactose => alpha-D-Glucose + D-Galactose. Lactose + H2O <=> alpha-D-Glucose + D-Galactose (R01678, EC 3.2.1.23). Catalysed by beta-galactosidase: ASU1_01585.
  Galactan => D-Galactose. Galactan + H2O <=> D-Galactose + Galactan (R01105, EC 3.2.1.23). Catalysed by beta-galactosidase: ASU1_01585.
  alpha-D-Galactosyl-(1->3)-1D-myo-inositol <=> D-Galactose + myo-Inositol. alpha-D-Galactosyl-(1->3)-1D-myo-inositol + H2O <=> myo-Inositol + D-Galactose (R01194, EC 3.2.1.22). Catalysed by alpha-galactosidase: ASU1_05710.
  Raffinose => Sucrose. Raffinose + H2O <=> D-Galactose + Sucrose (R01103, EC 3.2.1.22). Catalysed by alpha-galactosidase: ASU1_05710.
  Sucrose => D-Glucose + D-Fructose. Sucrose + H2O <=> D-Fructose + D-Glucose (R00801, EC 3.2.1.26). Catalysed by beta-fructofuranosidase: ASU1_07305.
  Raffinose => Melibiose. Raffinose + H2O <=> Melibiose + D-Fructose (R02410, EC 3.2.1.26). Catalysed by beta-fructofuranosidase: ASU1_07305.
  Melibiose => D-Galactose + D-Glucose. Melibiose + H2O <=> D-Galactose + D-Glucose (R01101, EC 3.2.1.22). Catalysed by alpha-galactosidase: ASU1_05710.
  Stachyose => D-Galactose + Raffinose. Stachyose + H2O <=> Raffinose + D-Galactose (R03634, EC 3.2.1.22). Catalysed by alpha-galactosidase: ASU1_05710.
  Stachyose => D-Gal alpha 1->6D-Gal alpha 1->6D-Glucose. Stachyose + H2O <=> D-Gal alpha 1->6D-Gal alpha 1->6D-Glucose + D-Fructose (R03635, EC 3.2.1.26). Catalysed by beta-fructofuranosidase: ASU1_07305.
  D-Gal alpha 1->6D-Gal alpha 1->6D-Glucose => Melibiose + D-Galactose. D-Gal alpha 1->6D-Gal alpha 1->6D-Glucose + H2O <=> D-Galactose + Melibiose (R05549, EC 3.2.1.22). Catalysed by alpha-galactosidase: ASU1_05710.
  D-Glucose 1-phosphate <=> UDP-glucose. UTP + D-Glucose 1-phosphate <=> Diphosphate + UDP-glucose (R00289, EC 2.7.7.9). Catalysed by UTP--glucose-1-phosphate uridylyltransferase: ASU1_03530.
  3-beta-D-Galactosyl-sn-glycerol <=> Glycerol + D-Galactose. 3-beta-D-Galactosyl-sn-glycerol + H2O <=> D-Galactose + Glycerol (R01104, EC 3.2.1.22). Catalysed by alpha-galactosidase: ASU1_05710.
  Epimelibiose <=> D-Mannose + D-Galactose. Epimelibiose + H2O <=> D-Mannose + D-Galactose (R01329, EC 3.2.1.22). Catalysed by alpha-galactosidase: ASU1_05710.
  Melibiitol <=> D-Sorbitol + D-Galactose. Melibiitol + H2O <=> D-Sorbitol + D-Galactose (R02926, EC 3.2.1.22). Catalysed by alpha-galactosidase: ASU1_05710.

This pathway is Galactose metabolism - Actinobacillus suis ATCC 33415.
KEGG pathway ass00052
Class: Metabolism > Carbohydrate metabolism

Modules complete in this genome:
  Galactose degradation, Leloir pathway, galactose => alpha-D-glucose-1P (M00632)
  UDP-Gal biosynthesis, Gal => UDP-Gal (M00554)
  UDP-Galf biosynthesis, UDP-Glc => UDP-Galf (M01004)
